Heme A biosynthesis in Paracoccus sanguinis

Class: Porphyrin-containing compound metabolism. Proteins placed by automatic annotation (unreviewed entries).

Sub-pathway: heme A from heme O
Step 1 of 1: heme a synthase (EC 1.17.99.9). Genes: ctaA (SAMN05444276_10860, A0A1H3CD21)
  Fe(II)-heme o + 2 A + H2O = Fe(II)-heme a + 2 AH2 [RHEA:63388]
